Organism: Thermomonospora curvata DSM 43183. Proteins placed by automatic annotation (unreviewed entries).

Member: 6-carboxytetrahydropterin synthase (EC 4.1.2.50). Genes: Tcur_2746 (D1A5Z8)
  7,8-dihydroneopterin 3'-triphosphate + H2O = 6-carboxy-5,6,7,8-tetrahydropterin + triphosphate + acetaldehyde + 2 H(+) [RHEA:27966]

Pathway: 7-cyano-7-deazaguanine biosynthesis (purine metabolism) in Thermomonospora curvata DSM 43183.
